L-histidine degradation into L-glutamate in Emergencia timonensis

Class: Amino-acid degradation. Proteins placed by automatic annotation (unreviewed entries).

Sub-pathway: N-formimidoyl-L-glutamate from L-histidine
Step 1 of 3: histidine ammonia-lyase (EC 4.3.1.3). Genes: hutH (DW099_11345, A0A415E0X8)
  L-histidine = trans-urocanate + NH4(+) [RHEA:21232]
Step 2 of 3: urocanate hydratase (EC 4.2.1.49). Genes: DW099_11350 (A0A415E111)
  4-imidazolone-5-propanoate = trans-urocanate + H2O [RHEA:13101]
Step 3 of 3: imidazolonepropionase (EC 3.5.2.7). Genes: hutI (DW099_11360, A0A415E0Z5)
  4-imidazolone-5-propanoate + H2O = N-formimidoyl-L-glutamate [RHEA:23660]

Sub-pathway: L-glutamate from N-formimidoyl-L-glutamate (hydrolase route)
Step 1 of 1: formimidoylglutamase (EC 3.5.3.8). Genes: hutG (DW099_09320, A0A415E4Q1)
  N-formimidoyl-L-glutamate + H2O = formamide + L-glutamate [RHEA:22492]

Not placed at a step:
Other members. Genes: ftcD (DW099_11370, A0A415E0X6)
